# Protein modification > phosphorylation > protein aspartate phosphatase superfamily > FCP phosphatase families

Organism: Glycine max
Source: MapMan bin assignment (MapMan store resource 533)

Protein modification > phosphorylation > protein aspartate phosphatase superfamily > FCP phosphatase families > subcluster B phosphatase (6):
- LOC100798665 (CTD small phosphatase-like protein 2)
- LOC100799803 (CTD small phosphatase-like protein 2)
- LOC100813300 (uncharacterized LOC100813300)
- LOC100810756 (uncharacterized LOC100810756)
- LOC100786602 (CTD small phosphatase-like protein 2)
- LOC100804307 (CTD small phosphatase-like protein 2)

Protein modification > phosphorylation > protein aspartate phosphatase superfamily > FCP phosphatase families > subcluster D phosphatase (2):
glyma.13g225100 LOC100786396

Protein modification > phosphorylation > protein aspartate phosphatase superfamily > FCP phosphatase families > subcluster E phosphatase (2):
glyma.14g059000, LOC100783451

Protein modification > phosphorylation > protein aspartate phosphatase superfamily > FCP phosphatase families > subcluster G phosphatase (2):
- LOC100803155 (mitochondrial import inner membrane translocase subunit TIM50)
- LOC100775411 (mitochondrial import inner membrane translocase subunit TIM50-like)

Protein modification > phosphorylation > protein aspartate phosphatase superfamily > FCP phosphatase families > subcluster H/CPL1-2 phosphatase (6):
LOC100777842 LOC100789209 LOC100811605 LOC100814542 LOC100816525 LOC100819722

Protein modification > phosphorylation > protein aspartate phosphatase superfamily > FCP phosphatase families > subcluster H/CPL3-4 phosphatase (5):
- LOC100800381 (RNA polymerase II C-terminal domain phosphatase-like 4)
- LOC100798750 (RNA polymerase II C-terminal domain phosphatase-like 3)
- LOC100813300 (uncharacterized LOC100813300)
- LOC100790196 (RNA polymerase II C-terminal domain phosphatase-like 3)
- LOC100785033 (RNA polymerase II C-terminal domain phosphatase-like 4)

Protein modification > phosphorylation > protein aspartate phosphatase superfamily > FCP phosphatase families > subcluster I phosphatase (5):
LOC100806822, LOC100806707, LOC100817297, LOC102667366, LOC100809489

Protein modification > phosphorylation > protein aspartate phosphatase superfamily > FCP phosphatase families > subcluster J phosphatase (2):
LOC100785704 LOC100812010

Identifier: 18.4.26.1
Parent bin: Protein modification > phosphorylation > protein aspartate phosphatase superfamily
Child terms with annotated genes: Protein modification > phosphorylation > protein aspartate phosphatase superfamily > FCP phosphatase families > subcluster B phosphatase (6); Protein modification > phosphorylation > protein aspartate phosphatase superfamily > FCP phosphatase families > subcluster D phosphatase (2); Protein modification > phosphorylation > protein aspartate phosphatase superfamily > FCP phosphatase families > subcluster E phosphatase (2); Protein modification > phosphorylation > protein aspartate phosphatase superfamily > FCP phosphatase families > subcluster G phosphatase (2); Protein modification > phosphorylation > protein aspartate phosphatase superfamily > FCP phosphatase families > subcluster H/CPL1-2 phosphatase (6); Protein modification > phosphorylation > protein aspartate phosphatase superfamily > FCP phosphatase families > subcluster H/CPL3-4 phosphatase (5); Protein modification > phosphorylation > protein aspartate phosphatase superfamily > FCP phosphatase families > subcluster I phosphatase (5); Protein modification > phosphorylation > protein aspartate phosphatase superfamily > FCP phosphatase families > subcluster J phosphatase (2)
